L-methionine biosynthesis via salvage pathway in Geotalea daltonii FRC-32

Class: Amino-acid biosynthesis. Proteins placed by automatic annotation (unreviewed entries).

Sub-pathway: S-methyl-5-thio-alpha-D-ribose 1-phosphate from S-methyl-5'-thioadenosine (phosphorylase route)
Step 1 of 1: S-methyl-5'-thioadenosine phosphorylase (EC 2.4.2.28). Genes: mtaP (Geob_3544, B9M697)
  S-methyl-5'-thioadenosine + phosphate = 5-(methylsulfanyl)-alpha-D-ribose 1-phosphate + adenine [RHEA:11852]
